# 10 > 7 > 1 > 1

Organism: Solanum tuberosum
Source: MapMan bin assignment (Mercator4 v7, UniTato)

Genes assigned to this bin (5):
Soltu.DM.05G024150, Soltu.DM.05G024130, Soltu.DM.01G030870, Soltu.DM.10G007870, Soltu.DM.05G024140

Identifier: 10.7.1.1
Parent bin: Phytohormone action > jasmonic acid > biosynthesis
